# Aminobenzoate degradation - Citrobacter sedlakii
KEGG pathway csed00627
Organism: Citrobacter sedlakii (Prokaryotes > Bacteria > Enterobacteria > Citrobacter)
Genes are placed on KEGG's reference pathway by orthology. The organism may not use every step.
Class: Metabolism > Xenobiotics biodegradation and metabolism

## Reactions
- Benzoyl phosphate => Benzoate. Benzoyl phosphate + H2O <=> Benzoate + Orthophosphate (R01421, EC 3.6.1.7). Catalysed by acylphosphatase: yccX (JY391_13415).
- Phenol => 4-Hydroxybenzoate. 4-Hydroxybenzoate <=> Phenol + CO2 (R01238, EC 4.1.1.61). Catalysed by vanillate/4-hydroxybenzoate decarboxylase subunit C: JY391_04725; flavin prenyltransferase: JY391_04720, JY391_07275; vanillate/4-hydroxybenzoate decarboxylase subunit D: JY391_04730.
- 3-Hydroxy-5-oxohexanoate => 3-Hydroxy-5-oxohexanoyl-CoA. 3-Hydroxy-5-oxohexanoate + Acetyl-CoA <=> 3-Hydroxy-5-oxohexanoyl-CoA + Acetate (R07832, EC 2.8.3.8). Catalysed by acetate CoA/acetoacetate CoA-transferase alpha subunit: atoD (JY391_01770), atoD (JY391_07650); acetate CoA/acetoacetate CoA-transferase beta subunit: JY391_01765, JY391_07645.
